L-proline biosynthesis in Cafeteria roenbergensis

Class: Amino-acid biosynthesis. Proteins placed by automatic annotation (unreviewed entries).

Sub-pathway: L-glutamate 5-semialdehyde from L-glutamate
Step 2 of 2: glutamate-5-semialdehyde dehydrogenase (EC 1.2.1.41). Genes: FNF29_06721 (A0A5A8C6J4)
  L-glutamate 5-semialdehyde + phosphate + NADP(+) = L-glutamyl 5-phosphate + NADPH + H(+) [RHEA:19541]

Sub-pathway: L-glutamate 5-semialdehyde from L-ornithine
Step 1 of 1: ornithine aminotransferase (EC 2.6.1.13). Genes: FNF29_03140 (A0A5A8CFL8)
  a 2-oxocarboxylate + L-ornithine = L-glutamate 5-semialdehyde + an L-alpha-amino acid [RHEA:13877]
  L-ornithine + 2-oxoglutarate = L-glutamate 5-semialdehyde + L-glutamate [RHEA:25160]

Sub-pathway: L-proline from L-glutamate 5-semialdehyde
Step 1 of 1: pyrroline-5-carboxylate reductase (EC 1.5.1.2). Genes: FNF29_06035 (A0A5A8E6P4)
  L-proline + NADP(+) = (S)-1-pyrroline-5-carboxylate + NADPH + 2 H(+) [RHEA:14109]
  L-proline + NAD(+) = (S)-1-pyrroline-5-carboxylate + NADH + 2 H(+) [RHEA:14105]
